Lipoprotein biosynthesis (diacylglyceryl transfer) in Agromyces fucosus

Class: Protein modification. Proteins placed by automatic annotation (unreviewed entries).

Member: phosphatidylglycerol--prolipoprotein diacylglyceryl transferase (EC 2.5.1.145). Genes: lgt (ESP57_02420, A0A4V1QTB5)
  L-cysteinyl-[prolipoprotein] + a 1,2-diacyl-sn-glycero-3-phospho-(1'-sn-glycerol) = an S-1,2-diacyl-sn-glyceryl-L-cysteinyl-[prolipoprotein] + sn-glycerol 1-phosphate + H(+) [RHEA:56712]
